UMP biosynthesis via de novo pathway in Sungouiella intermedia

Class: Pyrimidine metabolism. Proteins placed by automatic annotation (unreviewed entries).

Sub-pathway: (S)-dihydroorotate from bicarbonate
Step 2 of 3: aspartate carbamoyltransferase (EC 2.1.3.2); carbamoyl-phosphate synthase (glutamine-hydrolyzing) (EC 6.3.5.5); carbamoyl-phosphate synthase (ammonia) (EC 6.3.4.16); glutaminase (EC 3.5.1.2). Genes: SAMEA4029010_CIC11G00000001989 (A0A1L0DVR0)
  carbamoyl phosphate + L-aspartate = N-carbamoyl-L-aspartate + phosphate + H(+) [RHEA:20013]
  hydrogencarbonate + L-glutamine + 2 ATP + H2O = carbamoyl phosphate + L-glutamate + 2 ADP + phosphate + 2 H(+) [RHEA:18633]
  hydrogencarbonate + NH4(+) + 2 ATP = carbamoyl phosphate + 2 ADP + phosphate + 2 H(+) [RHEA:18029]
  L-glutamine + H2O = L-glutamate + NH4(+) [RHEA:15889]

Sub-pathway: orotate from (S)-dihydroorotate (quinone route)
Step 1 of 1: dihydroorotate dehydrogenase (quinone) (EC 1.3.5.2). Genes: SAMEA4029010_CIC11G00000004427 (A0A1L0BA62)
  (S)-dihydroorotate + a quinone = orotate + a quinol [RHEA:30187]

Sub-pathway: UMP from orotate
Step 2 of 2: orotidine-5'-phosphate decarboxylase (EC 4.1.1.23). Genes: SAMEA4029010_CIC11G00000001211 (A0A1L0DD89)
  orotidine 5'-phosphate + H(+) = UMP + CO2 [RHEA:11596]

Not placed at a step:
Other members. Genes: SAMEA4029010_CIC11G00000000888 (A0A1L0BPG7), SAMEA4029010_CIC11G00000005367 (A0A1L0D4Q5)
